Organism: uncultured Candidatus Poseidoniales archaeon, genome GCA_000246735.1 (Thermoplasmatota); 2 of 8 orthologous groups of one pathway present.

- SNZ1, Pyridoxal 5'-phosphate synthase subunit PdxS (COG0214; EC 4.3.3.6): MG2_0915 (EHR76503.1, 330 aa)
  aldehydo-D-ribose 5-phosphate + D-glyceraldehyde 3-phosphate + L-glutamine = pyridoxal 5'-phosphate + L-glutamate + phosphate + 3 H2O + H(+)
- SNZ2, Pyridoxal 5'-phosphate synthase subunit PdxT (glutamine amidotransferase) (COG0311; EC 4.3.3.6): MG2_1316 (EHR76904.1, 249 aa)
  aldehydo-D-ribose 5-phosphate + D-glyceraldehyde 3-phosphate + L-glutamine = pyridoxal 5'-phosphate + L-glutamate + phosphate + 3 H2O + H(+)
Not found in this genome: PdxB (COG1052), dxs (COG1154), pdxA (COG1995), pdxJ (COG0854), pdxK (COG2240), pdxH (COG0259)

Pathway or system: Pyridoxal phosphate biosynthesis.
